A KEGG organism pathway
Organism: Corynebacterium choanae (Prokaryotes > Bacteria > Actinomycetota > Corynebacterium)
Genes are placed on KEGG's reference pathway by orthology. The organism may not use every step.

Reaction sequence 1
(1) Acetyl-CoA <=> Acetyl phosphate. Acetyl-CoA + Orthophosphate <=> CoA + Acetyl phosphate (R00230, EC 2.3.1.8). Catalysed by phosphate acetyltransferase: pta (CCHOA_01230).
(2) Acetyl phosphate <=> Acetate. ATP + Acetate <=> ADP + Acetyl phosphate (R00315, EC 2.7.2.1). Catalysed by acetate kinase: ackA (CCHOA_01235).

Further reactions
- (S)-Methylmalonyl-CoA => (R)-Methylmalonyl-CoA. (R)-Methylmalonyl-CoA <=> (S)-Methylmalonyl-CoA (R02765, EC 5.1.99.1). Catalysed by methylmalonyl-CoA/ethylmalonyl-CoA epimerase: CCHOA_04640.
- (R)-Methylmalonyl-CoA <=> Succinyl-CoA (R00833, EC 5.4.99.2). Catalysed by methylmalonyl-CoA mutase: mutB (CCHOA_05950), mutA (CCHOA_05955).
- Succinate <=> Fumarate. Quinone + Succinate <=> Hydroquinone + Fumarate (R02164, EC 1.3.5.1). Catalysed by succinate dehydrogenase flavoprotein subunit: frdA (CCHOA_10710); succinate dehydrogenase iron-sulfur subunit: frdB (CCHOA_10705); succinate dehydrogenase cytochrome b subunit: CCHOA_10715.
- Fumarate <=> (S)-Malate. (S)-Malate <=> Fumarate + H2O (R01082, EC 4.2.1.2). Catalysed by fumarate hydratase, class II: fumC (CCHOA_03840).
- Phosphoenolpyruvate => Oxaloacetate. Orthophosphate + Oxaloacetate <=> H2O + Phosphoenolpyruvate + CO2 (R00345, EC 4.1.1.31). Catalysed by phosphoenolpyruvate carboxylase: ppc (CCHOA_06185).
- Oxaloacetate => (S)-Malate. (S)-Malate + NAD+ <=> Oxaloacetate + NADH + H+ (R00342, EC 1.1.1.37). Catalysed by malate dehydrogenase: mdh (CCHOA_08680).
- 2-Oxoglutarate => Isocitrate. Isocitrate + NADP+ <=> 2-Oxoglutarate + CO2 + NADPH + H+ (R00267, EC 1.1.1.42). Catalysed by isocitrate dehydrogenase: icd (CCHOA_09145).
- Isocitrate => cis-Aconitate. Isocitrate <=> cis-Aconitate + H2O (R01900, EC 4.2.1.3). Catalysed by aconitate hydratase A / 2-methylisocitrate dehydratase: acn (CCHOA_06030).
- cis-Aconitate => Citrate. Citrate <=> cis-Aconitate + H2O (R01325, EC 4.2.1.3). Catalysed by aconitate hydratase A / 2-methylisocitrate dehydratase: acn.
- 10-Formyltetrahydrofolate => 5,10-Methenyltetrahydrofolate. 5,10-Methenyltetrahydrofolate + H2O <=> 10-Formyltetrahydrofolate + H+ (R01655, EC 3.5.4.9). Catalysed by methylenetetrahydrofolate dehydrogenase (NADP+) / methenyltetrahydrofolate cyclohydrolase: folD (CCHOA_09200).
- 5,10-Methenyltetrahydrofolate => 5,10-Methylenetetrahydrofolate. 5,10-Methylenetetrahydrofolate + NADP+ <=> 5,10-Methenyltetrahydrofolate + NADPH (R01220, EC 1.5.1.5). Catalysed by methylenetetrahydrofolate dehydrogenase (NADP+) / methenyltetrahydrofolate cyclohydrolase: folD.
- 5,10-Methylenetetrahydrofolate => 5-Methyltetrahydrofolate. 5-Methyltetrahydrofolate + NAD+ <=> 5,10-Methylenetetrahydrofolate + NADH + H+ (R07168, EC 1.5.1.54). Catalysed by methylenetetrahydrofolate reductase (NADH): metF (CCHOA_03830).

This pathway is Carbon fixation pathways in prokaryotes - Corynebacterium choanae.
KEGG pathway ccho00720
Class: Metabolism > Energy metabolism

Modules complete in this genome
- Phosphate acetyltransferase-acetate kinase pathway, acetyl-CoA => acetate (M00579)
